A KEGG organism pathway
Organism: Terrisporobacter hibernicus (Prokaryotes > Bacteria > Clostridia > Terrisporobacter)
The steps and any description are KEGG's general ones. This genome's genes are matched to them by orthology.
Only part of this genome's gene assignments is listed here.

Reaction sequence 1:
1. UDP-N-acetyl-alpha-D-glucosamine <=> UDP-N-acetyl-D-mannosamine (R00420, EC 5.1.3.14). Catalysed by UDP-N-acetylglucosamine 2-epimerase (non-hydrolysing): wecB (JW646_06355).
2. UDP-N-acetyl-D-mannosamine => UDP-N-acetyl-D-mannosaminouronate. UDP-N-acetyl-D-mannosamine + 2 NAD+ + H2O <=> UDP-N-acetyl-D-mannosaminouronate + 2 NADH + 2 H+ (R03317, EC 1.1.1.336). Catalysed by UDP-N-acetyl-D-mannosaminuronic acid dehydrogenase: JW646_12080.

Reaction sequence 2 (genes listed for only part of it):
1. D-Glucose 1-phosphate => dTDP-glucose. dTTP + D-Glucose 1-phosphate <=> Diphosphate + dTDP-glucose (R02328, EC 2.7.7.24). Catalysed by glucose-1-phosphate thymidylyltransferase: rfbA (JW646_03690).
2. dTDP-glucose => dTDP-4-oxo-6-deoxy-D-glucose. dTDP-glucose <=> dTDP-4-oxo-6-deoxy-D-glucose + H2O (R06513, EC 4.2.1.46). Catalysed by dTDP-glucose 4,6-dehydratase: rfbB (JW646_03685).
3. dTDP-4-oxo-6-deoxy-D-glucose => dTDP-4-dehydro-beta-L-rhamnose. Reaction R06514.
4. dTDP-4-dehydro-beta-L-rhamnose => dTDP-L-rhamnose. Reaction R02777.

Further reactions:
* UDP-N-acetyl-alpha-D-glucosamine => UDP-2-acetamido-2,6-dideoxy-beta-L-arabino-hexos-4-ulose. UDP-N-acetyl-alpha-D-glucosamine <=> UDP-2-acetamido-2,6-dideoxy-beta-L-arabino-hexos-4-ulose + H2O (R09697, EC 4.2.1.115). Catalysed by UDP-N-acetylglucosamine 4,6-dehydratase: pseB (JW646_12005).
* 2,4-Bis(acetamido)-2,4,6-trideoxy-beta-L-altropyranose => Pseudaminic acid. 2,4-Bis(acetamido)-2,4,6-trideoxy-beta-L-altropyranose + Phosphoenolpyruvate + H2O <=> Pseudaminic acid + Orthophosphate (R09841, EC 2.5.1.97). Catalysed by pseudaminic acid synthase: pseI (JW646_12045).
* D-Glucose 1-phosphate <=> UDP-glucose. UTP + D-Glucose 1-phosphate <=> Diphosphate + UDP-glucose (R00289, EC 2.7.7.9). Catalysed by UTP--glucose-1-phosphate uridylyltransferase: galU (JW646_04255), galU (JW646_08210).
* N-Acetyl-alpha-D-glucosamine 1-phosphate => UDP-N-acetyl-alpha-D-glucosamine. UTP + N-Acetyl-alpha-D-glucosamine 1-phosphate <=> Diphosphate + UDP-N-acetyl-alpha-D-glucosamine (R00416, EC 2.7.7.23). Catalysed by bifunctional UDP-N-acetylglucosamine pyrophosphorylase / glucosamine-1-phosphate N-acetyltransferase: glmU (JW646_08300).

This pathway is O-Antigen nucleotide sugar biosynthesis - Terrisporobacter hibernicus.
KEGG pathway tem00541
Class: Metabolism > Glycan biosynthesis and metabolism

Modules complete in this genome:
* UDP-ManNAcA biosynthesis, UDP-GlcNAc => UDP-ManNAcA (M01014)
